A KEGG organism pathway
Organism: Cupriavidus metallidurans (Prokaryotes > Bacteria > Betaproteobacteria > Cupriavidus)
The steps and any description are KEGG's general ones. This genome's genes are matched to them by orthology.

Reactions:
* Homogentisate => 4-Maleylacetoacetate. Homogentisate + Oxygen <=> 4-Maleylacetoacetate (R02519, EC 1.13.11.5). Catalysed by homogentisate 1,2-dioxygenase: hmgA (Rmet_4374).
* 4-Maleylacetoacetate <=> 4-Fumarylacetoacetate (R03181, EC 5.2.1.2). Catalysed by maleylacetoacetate isomerase: maiA (Rmet_0280).
* 4-Fumarylacetoacetate => Fumarate + Acetoacetate. Acetoacetate + Fumarate <=> 4-Fumarylacetoacetate + H2O (R01364, EC 3.7.1.2). Catalysed by fumarylacetoacetase: fahA (Rmet_4375); fumarylacetoacetate (FAA) hydrolase: mhpD2 (Rmet_0081).
* Lactoyl-CoA => (S)-Lactate. Lactoyl-CoA + Acetate <=> (S)-Lactate + Acetyl-CoA (R05508, EC 2.8.3.1). Catalysed by propionate CoA-transferase: Rmet_2585.
* Acrylamide => Acrylic acid. Acrylic acid + Ammonia <=> Acrylamide + H2O (R05551, EC 3.5.1.4). Catalysed by amidase: Rmet_0495, Rmet_1937, Rmet_3556, Rmet_4787.
* 3-Vinylcatechol => 2-Hydroxy-6-oxoocta-2,4,7-trienoate. 3-Vinylcatechol + Oxygen <=> 2-Hydroxy-6-oxoocta-2,4,7-trienoate (R05404, EC 1.13.11.2). Catalysed by catechol 2,3-dioxygenase: dmpB (Rmet_1324).
* 2-Hydroxy-6-oxoocta-2,4,7-trienoate => Acrylic acid + 2-Hydroxy-2,4-pentadienoate. 2-Hydroxy-6-oxoocta-2,4,7-trienoate + H2O <=> 2-Hydroxy-2,4-pentadienoate + Acrylic acid (R05362, EC 3.7.1.9). Catalysed by 2-hydroxymuconate-semialdehyde hydrolase: Rmet_1306.
* 2-Phenylacetamide => Phenylacetic acid. 2-Phenylacetamide + H2O <=> Phenylacetic acid + Ammonia (R02540, EC 3.5.1.4). Catalysed by amidase: Rmet_0495, Rmet_1937, Rmet_3556, Rmet_4787.

Name of this pathway: Styrene degradation - Cupriavidus metallidurans
KEGG pathway rme00643
Class: Metabolism > Xenobiotics biodegradation and metabolism
